Pathway: Insect hormone biosynthesis - Ctenocephalides felis (cat flea)
KEGG pathway cfel00981
Organism: Ctenocephalides felis (cat flea) (Eukaryotes > Animals > Insects > other Insecta)
Genes are placed on KEGG's reference pathway by orthology. The organism may not use every step.
Class: Metabolism > Metabolism of terpenoids and polyketides

## Molting hormone biosynthesis, insects, 2,22,25-trideoxyecdysone => ecdysone => 20-hydroxyecdysone (module M01013, complete in this genome)
1) 2,22,25-Trideoxyecdysone <=> 2,22-Dideoxyecdysone (R08133, EC 1.14.-.-). Catalysed by ecdysteroid 25-hydroxylase: phtm (113378804).
2) 2,22-Dideoxyecdysone => 2-Deoxyecdysone. 2,22-Dideoxyecdysone + Oxygen + 2 Reduced adrenal ferredoxin + 2 H+ <=> 2-Deoxyecdysone + 2 Oxidized adrenal ferredoxin + H2O (R08134, EC 1.14.15.44). Catalysed by 3-dehydro-2,22-dideoxyecdysone 22-hydroxylase: 113376629, 113376846.
3) 2-Deoxyecdysone <=> Ecdysone (R08135, EC 1.14.-.-). Catalysed by ecdysteroid 2-hydroxylase: 113383036.
4) Ecdysone => 20-Hydroxyecdysone. Ecdysone + Reduced acceptor + Oxygen <=> 20-Hydroxyecdysone + Acceptor + H2O (R02374, EC 1.14.99.22). Catalysed by ecdysone 20-monooxygenase: 113367864.

## Juvenile hormone biosynthesis, insects, farnesyl-PP => juvenile hormone III (module M01047, partly present)
1) trans,trans-Farnesyl diphosphate => (2E,6E)-Farnesol. Reaction R08144. No gene is listed for this step.
2) (2E,6E)-Farnesol => 2-trans,6-trans-Farnesal. (2E,6E)-Farnesol + NADP+ <=> 2-trans,6-trans-Farnesal + NADPH + H+ (R03264, EC 1.1.1.216). Catalysed by NADP+-dependent farnesol dehydrogenase: 113369844, 113369942, 113370297, 113370300, 113370301, 113370308, 113370309, 113370310, 113370518, 113371505, 113371506, 113371507, 113371635.
3) 2-trans,6-trans-Farnesal => Farnesoic acid. 2-trans,6-trans-Farnesal + NAD+ + H2O <=> Farnesoic acid + NADH + H+ (R08146, EC 1.2.1.3). Catalysed by aldehyde dehydrogenase (NAD+): 113365506, 113374098.
4) Farnesoic acid => Methyl farnesoate. Farnesoic acid + S-Adenosyl-L-methionine <=> Methyl farnesoate + S-Adenosyl-L-homocysteine (R08147, EC 2.1.1.325). Catalysed by juvenile hormone-III synthase: 113366644, 113368174.
5) Methyl farnesoate => Juvenile hormone III. Methyl farnesoate + [Reduced NADPH---hemoprotein reductase] + Oxygen <=> Juvenile hormone III + [Oxidized NADPH---hemoprotein reductase] + H2O (R08148, EC 1.14.14.127). Catalysed by methyl farnesoate epoxidase / farnesoate epoxidase: 113375671.
6) From the product of step 3: Farnesoic acid => Juvenile hormone III acid. Farnesoic acid + [Reduced NADPH---hemoprotein reductase] + Oxygen <=> Juvenile hormone III acid + [Oxidized NADPH---hemoprotein reductase] + H2O (R10925, EC 1.14.14.128). Catalysed by methyl farnesoate epoxidase / farnesoate epoxidase: 113375671.
7) Juvenile hormone III acid => Juvenile hormone III. Juvenile hormone III acid + S-Adenosyl-L-methionine <=> Juvenile hormone III + S-Adenosyl-L-homocysteine (R08151, EC 2.1.1.325). Catalysed by juvenile hormone-III synthase: 113366644, 113368174.

## Further reactions
- Juvenile hormone III => Juvenile hormone III acid. Juvenile hormone III + H2O <=> Juvenile hormone III acid + Methanol (R08149, EC 3.1.1.59). Catalysed by juvenile-hormone esterase: 113368432.
- Juvenile hormone III acid => (10S)-Juvenile hormone III acid diol. Juvenile hormone III acid + H2O <=> (10S)-Juvenile hormone III acid diol (R08152). Catalysed by juvenile hormone epoxide hydrolase: 113382706, 113382710.
- Juvenile hormone III => (10S)-Juvenile hormone III diol. Juvenile hormone III + H2O <=> (10S)-Juvenile hormone III diol (R08153). Catalysed by juvenile hormone epoxide hydrolase: 113382706, 113382710.
- (10S)-Juvenile hormone III diol => (10S)-Juvenile hormone III acid diol. (10S)-Juvenile hormone III diol + H2O <=> (10S)-Juvenile hormone III acid diol + Methanol (R08150, EC 3.1.1.59). Catalysed by juvenile-hormone esterase: 113368432.
- 20-Hydroxyecdysone <=> 20,26-Dihydroxyecdysone (R08143, EC 1.14.-.-). Catalysed by 26-hydroxylase: Cyp18a1 (113370893), 113372085.
- Cholesterol => 7-Dehydrocholesterol. Cholesterol + Oxygen + NADH + H+ <=> 7-Dehydrocholesterol + NAD+ + 2 H2O (R11007, EC 1.14.19.21). Catalysed by cholesterol 7-desaturase: 113367651, 113367652.
- 7-Dehydrocholesterol <=> 14alpha-Hydroxy-5beta-cholest-7-ene-3,6-dione (R08132). Catalysed by cytochrome P450 family 307 subfamily A: 113367650.
- 2,22-Dideoxy-3-dehydroecdysone => 3-Dehydro-2-deoxyecdysone. 2,22-Dideoxy-3-dehydroecdysone + Oxygen + 2 Reduced adrenal ferredoxin + 2 H+ <=> 3-Dehydro-2-deoxyecdysone + 2 Oxidized adrenal ferredoxin + H2O (R08138, EC 1.14.15.44). Catalysed by 3-dehydro-2,22-dideoxyecdysone 22-hydroxylase: 113376629, 113376846.
- 3-Dehydro-2-deoxyecdysone <=> 3-Dehydroecdysone (R08139, EC 1.14.-.-). Catalysed by ecdysteroid 2-hydroxylase: 113383036.
- Cholesterol => 7-Dehydrocholesterol. Cholesterol + Oxygen + NADPH + H+ <=> 7-Dehydrocholesterol + NADP+ + 2 H2O (R11008, EC 1.14.19.21). Catalysed by cholesterol 7-desaturase: 113367651, 113367652.

## Modules complete in this genome
- Molting hormone biosynthesis, insects, 2,22,25-trideoxyecdysone => ecdysone => 20-hydroxyecdysone (M01013)
